Organism: Rattus norvegicus (translated from human by orthology)
Evidence: text mining, prediction, high-throughput screens or automatic expansion of pathway diagrams; not curated as such by hand

Text-mined or predicted regulation:
Transcription factors without a cited paper, each regulates transcription of [this gene product]: A0A8I5ZMQ8, Egr1, Esr1, Ets1, Fos, Foxa1, Gata3, Hnf4a, Spi1, Tfap2c [PAZAR, DoRothEA confidence D]; Bach2, Relb [ReMap, DoRothEA confidence D]; E2f4 [HOCOMOCO, JASPAR, PAZAR, DoRothEA confidence C]

Target: Grhpr
Identifier: A0A8J8XIM5